Organism: Chara braunii
Source: MapMan bin assignment (PLAZA 5.0)

Genes assigned to this bin (1):
- CBR_g22069

MapMan bin: Protein translocation > peroxisome > importomer translocation system > receptor monoubiquitination system > membrane anchor component Pex22
Identifier: 23.4.1.3.3
Parent bin: Protein translocation > peroxisome > importomer translocation system > receptor monoubiquitination system
